Organism: Brucella tritici. Proteins placed by automatic annotation (unreviewed entries).

Member: L-rhamnose mutarotase (EC 5.1.3.32). Genes: rhaM (F9K91_16735, A0A6L3YA04)
  alpha-L-rhamnose = beta-L-rhamnose [RHEA:25584]

Pathway: L-rhamnose metabolism (carbohydrate metabolism) in Brucella tritici.
